steviol glucoside biosynthesis (rebaudioside A biosynthesis)

Organism: Glycine max
Source: SoyCyc table of 20230103 (computationally predicted pathway/genome database)

Identifier: PWY-7071
Pathway class: Diterpenoid Biosynthesis
Evidence in the reference record: computational

Summary (from the reference record of this pathway):
Steviol glucosides are the sweet principles found in Stevia rebaundiana and are worldwide increasingly used as natural, low-calorie sweeteners that substitute for sucrose to counteract growing incidence of obesity and diabetes. Stevioside has been reported to be 300 times sweeter than sucrose [PMID 18556105]. The main steviol glucosides stevioside and rebaudioside A are also thermostable making them suitable for use in cooked foods. Because of the extensive use of steviol glucosides in human health and food these compounds have been thoroughly investigated and found to be neither genotoxic [PMID 19427890] [PMID 18556105] nor carcinogen or toxic in reproduction processes and have been approved for diabetes patients [PMID 22492420] [PMID 18555575] [PMID 14561506]. Steviol glucosides have also been reported to be effective in various in vitro anticancer tests acting as chemopreventive agents for chemical carcinogenesis [PMID 19131254] and offer therapeutic benefits through anti-inflammatory and immunomodulatory actions [PMID 19000919]. The steviol glucosides have been found to be efficient scavengers of reactive oxygen species (ROS) indicating their involvement in the antioxidant defense strategy of plants to thwart oxidative stress [PMID 21043580]. All the glucosidic derivatives of steviol (see steviol biosynthesis) shown in the steviol glucoside biosynthesis (rebaudioside A biosynthesis) have been detected in varying amounts in Stevia rebaundiana [PMID 21417451] [PMID 20102764]. Three out of four UDP glucosyltransferases involved in the steviol glucoside biosynthesis have been isolated from EST collections and shown to regio-selectively glucosylate multiple steps in the pathway [PMID 15610349] [PMID 16667943] [PMID 7646064]. The recombinant UTG85C2 glucosylated the C-13 hydroxyl group catalyzing the conversion of steviol to steviolmonoside [PMID 15610349] and was also capable to act in tandem with an endogenous Arabidopsis enzyme to glucosylate 19-O-β-glucopyranosyl-steviol forming rubusoside [PMID 16786291]. UTG74G1 acted on the C-19-hydroxyl of the C-4 carboxyl group catalyzing the formation of the corresponding glucosyl esters. UTG74G1 exhibited multiple glucosylation activities towards steviol forming 19-O-β-glucopyranosyl-steviol, steviolmonoside resulting in rubusoside synthesis and the glucosylation of steviolbioside producing stevioside [PMID 15610349]. The last characterized UTG, i.e. UTG76G1 was shown to transfer glucose to the C-2' and C-3' of the 13-O-glucose and catalyzed the glucosylation of steviolbioside forming rebaudioside B, and stevioside resulting in the production of rebaudioside A. The remaining fourth, and so far unidentified UGT is thought to be involved in the glucosylation of steviolmonoside producing steviolbioside and rubusoside glucosylation which would form stevioside [PMID 15610349]. The main route from steviol towards rebaudioside A based on the existing biochemical data has been proposed to be steviol to steviolmonoside, steviolbioside, stevioside and finally rebaudioside A. Steviobioside seems to be an common intermediate of two routes leading to rebaudioside A, one via stevioside and the other having rebaudioside B as intermediate [PMID 15610349]. Based on the correlation of transcripts and steviol glucoside accumulation the entry reaction catalyzed by UTG85C2 has been proposed to be the rate-limiting step of the pathway [PMID 21477883].

Steps:
1. steviol + UDP-α-D-glucose => 19-O-β-glucopyranosyl-steviol + UDP + H+ (EC 2.4.1; RXN-13520)
   enzyme: steviol 19-O-UDP glucosyltransferase, encoded by Glyma.16G158100, Glyma.09G245900, Glyma.18G247000
2. steviol + UDP-α-D-glucose => steviolmonoside + UDP + H+ (EC 2.4.1; RXN-13511)
   no enzyme is linked to this step in the database
3. steviolmonoside + UDP-α-D-glucose => steviolbioside + UDP + H+ (EC 2.4.1; RXN-13513)
   no enzyme is linked to this step in the database
4. steviolbioside + UDP-α-D-glucose => rebaudioside B + UDP + H+ (EC 2.4.1; RXN-13516)
   no enzyme is linked to this step in the database
5. rebaudioside B + UDP-α-D-glucose => rebaudioside A + UDP + H+ (EC 2.4.1; RXN-13518)
   enzyme: bebaudioside B 19-O-UDP glucosyltransferase, encoded by Glyma.16G158100, Glyma.09G245900, Glyma.18G247000
6. steviolmonoside + UDP-α-D-glucose => rubusoside + UDP + H+ (EC 2.4.1; RXN-13512)
   enzyme: steviolmonoside 19-O-UDP glucosyltransferase, encoded by Glyma.16G158100, Glyma.09G245900, Glyma.18G247000
   follows step 2
7. 19-O-β-glucopyranosyl-steviol + UDP-α-D-glucose => rubusoside + UDP + H+ (EC 2.4.1; RXN-13521)
   no enzyme is linked to this step in the database
   follows step 1
8. rubusoside + UDP-α-D-glucose => stevioside + UDP + H+ (EC 2.4.1; RXN-13515)
   no enzyme is linked to this step in the database
   follows step 6
9. steviolbioside + UDP-α-D-glucose => stevioside + UDP + H+ (EC 2.4.1; RXN-13514)
   enzyme: steviolbioside 19-O-UDP glucosyltransferase, encoded by Glyma.16G158100, Glyma.09G245900, Glyma.18G247000
   follows step 3
10. stevioside + UDP-α-D-glucose => rebaudioside A + UDP + H+ (EC 2.4.1; RXN-13517)
   no enzyme is linked to this step in the database
   follows step 8

Genes (3): Glyma.16G158100, Glyma.09G245900, Glyma.18G247000
